Organism: Geodermatophilus africanus. Proteins placed by automatic annotation (unreviewed entries).

Sub-pathway: (S)-tetrahydrodipicolinate from L-aspartate
Step 1 of 4: aspartate kinase (EC 2.7.2.4). Genes: SAMN05660209_01989 (A0A1H3GS62)
  L-aspartate + ATP = 4-phospho-L-aspartate + ADP [RHEA:23776]
Step 2 of 4: aspartate-semialdehyde dehydrogenase (EC 1.2.1.11). Genes: asd (SAMN05660209_01988, A0A1H3GTD5)
  L-aspartate 4-semialdehyde + phosphate + NADP(+) = 4-phospho-L-aspartate + NADPH + H(+) [RHEA:24284]
Step 3 of 4: 4-hydroxy-tetrahydrodipicolinate synthase (EC 4.3.3.7). Genes: dapA (SAMN05660209_00546, A0A1H3CAK2), dapA (SAMN05660209_03610, A0A1H3MFD8)
  L-aspartate 4-semialdehyde + pyruvate = (2S,4S)-4-hydroxy-2,3,4,5-tetrahydrodipicolinate + H2O + H(+) [RHEA:34171]
Step 4 of 4: 4-hydroxy-tetrahydrodipicolinate reductase (EC 1.17.1.8). Genes: dapB (SAMN05660209_01564, A0A1H3F9J9)
  (S)-2,3,4,5-tetrahydrodipicolinate + NAD(+) + H2O = (2S,4S)-4-hydroxy-2,3,4,5-tetrahydrodipicolinate + NADH + H(+) [RHEA:35323]
  (S)-2,3,4,5-tetrahydrodipicolinate + NADP(+) + H2O = (2S,4S)-4-hydroxy-2,3,4,5-tetrahydrodipicolinate + NADPH + H(+) [RHEA:35331]

Sub-pathway: LL-2,6-diaminopimelate from (S)-tetrahydrodipicolinate (succinylase route)
Step 1 of 3: 2,3,4,5-tetrahydropyridine-2,6-dicarboxylate N-succinyltransferase (EC 2.3.1.117). Genes: dapD (SAMN05660209_03520, A0A1H3M399)
  (S)-2,3,4,5-tetrahydrodipicolinate + succinyl-CoA + H2O = (S)-2-succinylamino-6-oxoheptanedioate + CoA [RHEA:17325]

Sub-pathway: DL-2,6-diaminopimelate from LL-2,6-diaminopimelate
Step 1 of 1: diaminopimelate epimerase (EC 5.1.1.7). Genes: dapF (SAMN05660209_00581, A0A1H3CCZ1)
  (2S,6S)-2,6-diaminopimelate = meso-2,6-diaminopimelate [RHEA:15393]

Sub-pathway: L-lysine from DL-2,6-diaminopimelate
Step 1 of 1: diaminopimelate decarboxylase (EC 4.1.1.20). Genes: lysA (SAMN05660209_01297, A0A1H3ENP8)
  meso-2,6-diaminopimelate + H(+) = L-lysine + CO2 [RHEA:15101]

Pathway: L-lysine biosynthesis via DAP pathway (amino-acid biosynthesis) in Geodermatophilus africanus.
